# Pyrimidine metabolism - Nitratidesulfovibrio liaohensis
KEGG pathway clih00240
Organism: Nitratidesulfovibrio liaohensis (Prokaryotes > Bacteria > Thermodesulfobacteriota > Nitratidesulfovibrio)
Projected from a reference pathway through KEGG orthologs, so not all of it need apply to this organism.
Only part of this genome's gene assignments is listed here.
Class: Metabolism > Nucleotide metabolism

Pyrimidine ribonucleotide biosynthesis, UMP => UDP/UTP,CDP/CTP (module M00052, complete in this genome)
1. UMP <=> UDP. ATP + UMP <=> ADP + UDP (R00158, EC 2.7.4.22). Catalysed by uridylate kinase: pyrH (KPS_003365).
2. UDP <=> UTP. ATP + UDP <=> ADP + UTP (R00156, EC 2.7.4.6). Catalysed by nucleoside-diphosphate kinase: ndk (KPS_003617).
3. UTP => CTP. ATP + UTP + Ammonia <=> ADP + Orthophosphate + CTP (R00571, EC 6.3.4.2). Catalysed by CTP synthase: KPS_000552. Alternatively: ATP + UTP + L-Glutamine + H2O <=> ADP + Orthophosphate + CTP + L-Glutamate (R00573, EC 6.3.4.2). Catalysed by CTP synthase: KPS_000552.
4. CTP <=> CDP. ATP + CDP <=> ADP + CTP (R00570, EC 2.7.4.6). Catalysed by nucleoside-diphosphate kinase: ndk.

De novo pyrimidine biosynthesis, glutamine (+ PRPP) => UMP (module M00051, partly present)
1. L-Glutamine => Carbamoyl phosphate. 2 ATP + L-Glutamine + HCO3- + H2O <=> 2 ADP + Orthophosphate + L-Glutamate + Carbamoyl phosphate (R00575, EC 6.3.5.5). Catalysed by carbamoyl-phosphate synthase large subunit: carB (KPS_002677); carbamoyl-phosphate synthase small subunit: carA (KPS_002809).
2. Carbamoyl phosphate => N-Carbamoyl-L-aspartate. Carbamoyl phosphate + L-Aspartate <=> Orthophosphate + N-Carbamoyl-L-aspartate (R01397, EC 2.1.3.2). Catalysed by aspartate carbamoyltransferase catalytic subunit: KPS_001703.
3. N-Carbamoyl-L-aspartate <=> (S)-Dihydroorotate. (S)-Dihydroorotate + H2O <=> N-Carbamoyl-L-aspartate (R01993, EC 3.5.2.3). Catalysed by dihydroorotase: KPS_001704.
4. (S)-Dihydroorotate <=> Orotate. (S)-Dihydroorotate + NAD+ <=> Orotate + H+ + NADH (R01869, EC 1.3.1.14). Catalysed by dihydroorotate dehydrogenase electron transfer subunit: KPS_002449; dihydroorotate dehydrogenase (NAD+) catalytic subunit: KPS_002450.
5. Orotate + 5-Phospho-alpha-D-ribose 1-diphosphate <=> Orotidine 5'-phosphate. Orotidine 5'-phosphate + Diphosphate <=> Orotate + 5-Phospho-alpha-D-ribose 1-diphosphate (R01870, EC 2.4.2.10). Catalysed by orotate phosphoribosyltransferase: pyrE (KPS_001752).
6. Orotidine 5'-phosphate => UMP. Orotidine 5'-phosphate <=> UMP + CO2 (R00965, EC 4.1.1.23). Catalysed by orotidine-5'-phosphate decarboxylase: pyrF (KPS_001406).

Pyrimidine deoxyribonucleotide biosynthesis, UDP => dTTP (module M00938, partly present)
1. UDP => dUDP. dUDP + Thioredoxin disulfide + H2O <=> Thioredoxin + UDP (R02018, EC 1.17.4.1). Catalysed by ribonucleoside-diphosphate reductase alpha chain: KPS_002270.
2. dUDP <=> dUTP. ATP + dUDP <=> ADP + dUTP (R02331, EC 2.7.4.6). Catalysed by nucleoside-diphosphate kinase: ndk.
3. dUTP => dUMP. dUTP + H2O <=> dUMP + Diphosphate (R02100, EC 3.6.1.23). Catalysed by dUTP diphosphatase: dut (KPS_003605).
4. dUMP => dTMP. 5,10-Methylenetetrahydrofolate + dUMP + NADPH + H+ <=> Tetrahydrofolate + dTMP + NADP+ (R06613, EC 2.1.1.148). Catalysed by thymidylate synthase (FAD): thyX (KPS_003663).
5. dTMP => dTDP. ATP + dTMP <=> ADP + dTDP (R02094, EC 2.7.4.9). Catalysed by dTMP kinase: tmk (KPS_000034).
6. dTDP <=> dTTP. ATP + dTDP <=> ADP + dTTP (R02093, EC 2.7.4.6). Catalysed by nucleoside-diphosphate kinase: ndk.

Deoxyribonucleotide biosynthesis, ADP/GDP/CDP/UDP => dATP/dGTP/dCTP/dUTP (module M00053, partly present)
1. ADP => dADP. dADP + Thioredoxin disulfide + H2O <=> Thioredoxin + ADP (R02017, EC 1.17.4.1). Catalysed by ribonucleoside-diphosphate reductase alpha chain: KPS_002270.
2. dADP => dATP. ATP + dADP <=> ADP + dATP (R01137, EC 2.7.4.6). Catalysed by nucleoside-diphosphate kinase: ndk.
3. New starting compound: GDP => dGDP. dGDP + Thioredoxin disulfide + H2O <=> GDP + Thioredoxin (R02019, EC 1.17.4.1). Catalysed by ribonucleoside-diphosphate reductase alpha chain: KPS_002270.
4. dGDP => dGTP. ATP + dGDP <=> ADP + dGTP (R01857, EC 2.7.4.6). Catalysed by nucleoside-diphosphate kinase: ndk.
5. New starting compound: CDP => dCDP. dCDP + Thioredoxin disulfide + H2O <=> Thioredoxin + CDP (R02024, EC 1.17.4.1). Catalysed by ribonucleoside-diphosphate reductase alpha chain: KPS_002270.
6. dCDP <=> dCTP. ATP + dCDP <=> ADP + dCTP (R02326, EC 2.7.4.6). Catalysed by nucleoside-diphosphate kinase: ndk.
7. New starting compound: UDP => dUDP. Reaction R02018 (KPS_002270), as in step 1 of module M00938.
8. dUDP <=> dUTP. Reaction R02331 (ndk), as in step 2 of module M00938.

Further reactions
- Uracil => UMP. UMP + Diphosphate <=> Uracil + 5-Phospho-alpha-D-ribose 1-diphosphate (R00966, EC 2.4.2.9). Catalysed by uracil phosphoribosyltransferase: upp (KPS_001104); pyrimidine operon attenuation protein / uracil phosphoribosyltransferase: pyrR (KPS_000184).
- UMP => Uridine. UMP + H2O <=> Uridine + Orthophosphate (R00963, EC 3.1.3.5). Catalysed by 5'/3'-nucleotidase: surE (KPS_000032), surE (KPS_003405).
- dUMP => dUDP. ATP + dUMP <=> ADP + dUDP (R02098, EC 2.7.4.9). Catalysed by dTMP kinase: tmk.
- dUMP => Deoxyuridine. dUMP + H2O <=> Deoxyuridine + Orthophosphate (R02102, EC 3.1.3.5). Catalysed by 5'/3'-nucleotidase: surE.
- dTMP => Thymidine. dTMP + H2O <=> Thymidine + Orthophosphate (R01569, EC 3.1.3.5). Catalysed by 5'/3'-nucleotidase: surE.
- dTTP => dTMP. dTTP + H2O <=> dTMP + Diphosphate (R11323, EC 3.6.1.9, 3.6.1.-). Catalysed by nucleoside triphosphate diphosphatase: mazG (KPS_003532); nucleoside triphosphate pyrophosphatase: KPS_003005.
- UTP => UMP. UTP + H2O <=> UMP + Diphosphate (R00662, EC 3.6.1.9, 3.6.1.-). Catalysed by nucleoside triphosphate diphosphatase: mazG; nucleoside triphosphate pyrophosphatase: KPS_003005.
- UTP => dUTP. UTP + Formate <=> dUTP + CO2 + H2O (R11635, EC 1.1.98.6). Catalysed by ribonucleoside-triphosphate reductase (formate): KPS_002066.
- CTP => CMP. CTP + H2O <=> CMP + Diphosphate (R00515, EC 3.6.1.9, 3.6.1.-). Catalysed by nucleoside triphosphate diphosphatase: mazG; nucleoside triphosphate pyrophosphatase: KPS_003005.
- CMP => Cytidine. CMP + H2O <=> Cytidine + Orthophosphate (R00511, EC 3.1.3.5). Catalysed by 5'/3'-nucleotidase: surE.
- CMP <=> CDP. ATP + CMP <=> ADP + CDP (R00512, EC 2.7.4.25). Catalysed by CMP/dCMP kinase: cmk (KPS_001102).
- dCMP => dUMP. dCMP + H2O <=> dUMP + Ammonia (R01663, EC 3.5.4.12). Catalysed by dCMP deaminase: KPS_003550.
- dCMP => Deoxycytidine. dCMP + H2O <=> Deoxycytidine + Orthophosphate (R01664, EC 3.1.3.5). Catalysed by 5'/3'-nucleotidase: surE.
- dCMP <=> dCDP. ATP + dCMP <=> ADP + dCDP (R01665, EC 2.7.4.25). Catalysed by CMP/dCMP kinase: cmk.
- 2'-Deoxy-5-hydroxymethylcytidine-5'-diphosphate => 2'-Deoxy-5-hydroxymethylcytidine-5'-triphosphate. 2'-Deoxy-5-hydroxymethylcytidine-5'-diphosphate + ATP <=> 2'-Deoxy-5-hydroxymethylcytidine-5'-triphosphate + ADP (R00139, EC 2.7.4.6). Catalysed by nucleoside-diphosphate kinase: ndk.
- CTP => dCTP. CTP + Formate <=> dCTP + CO2 + H2O (R11636, EC 1.1.98.6). Catalysed by ribonucleoside-triphosphate reductase (formate): KPS_002066.
- 2',3'-Cyclic UMP => 3'-UMP. 2',3'-Cyclic UMP + H2O <=> 3'-UMP (R03538, EC 3.1.4.16). Catalysed by 2',3'-cyclic-nucleotide 2'-phosphodiesterase: KPS_001638.
- 3'-UMP => Uridine. 3'-UMP + H2O <=> Uridine + Orthophosphate (R01877, EC 3.1.3.6). Catalysed by 5'/3'-nucleotidase: surE.
- 2',3'-Cyclic CMP => 3'-CMP. 2',3'-Cyclic CMP + H2O <=> 3'-CMP (R03929, EC 3.1.4.16). Catalysed by 2',3'-cyclic-nucleotide 2'-phosphodiesterase: KPS_001638.
- 3'-CMP => Cytidine. 3'-CMP + H2O <=> Cytidine + Orthophosphate (R02370, EC 3.1.3.6). Catalysed by 5'/3'-nucleotidase: surE.

Modules complete in this genome
- Pyrimidine ribonucleotide biosynthesis, UMP => UDP/UTP,CDP/CTP (M00052)
